L-serine biosynthesis in Adhaeretor mobilis

Class: Amino-acid biosynthesis. Proteins placed by automatic annotation (unreviewed entries).

Sub-pathway: L-serine from 3-phospho-D-glycerate
Step 1 of 3: phosphoglycerate dehydrogenase (EC 1.1.1.95); 2-oxoglutarate reductase (EC 1.1.1.399). Genes: serA_2 (HG15A2_35490, A0A517MZD3)
  (2R)-3-phosphoglycerate + NAD(+) = 3-phosphooxypyruvate + NADH + H(+) [RHEA:12641]
  (R)-2-hydroxyglutarate + NAD(+) = 2-oxoglutarate + NADH + H(+) [RHEA:49612]
Step 2 of 3: phosphoserine transaminase (EC 2.6.1.52). Genes: serC (HG15A2_35480, A0A517MZA3)
  O-phospho-L-serine + 2-oxoglutarate = 3-phosphooxypyruvate + L-glutamate [RHEA:14329]
  4-(phosphooxy)-L-threonine + 2-oxoglutarate = (R)-3-hydroxy-2-oxo-4-phosphooxybutanoate + L-glutamate [RHEA:16573]
